UDP-N-acetyl-alpha-D-glucosamine biosynthesis in Nocardia arthritidis

Class: Nucleotide-sugar biosynthesis. Proteins placed by automatic annotation (unreviewed entries).

Sub-pathway: UDP-N-acetyl-alpha-D-glucosamine from N-acetyl-alpha-D-glucosamine 1-phosphate
Step 1 of 1: UDP-N-acetylglucosamine diphosphorylase (EC 2.7.7.23); glucosamine-1-phosphate N-acetyltransferase (EC 2.3.1.157). Genes: glmU (F5544_39460, A0A6G9YRH3)
  N-acetyl-alpha-D-glucosamine 1-phosphate + UTP + H(+) = UDP-N-acetyl-alpha-D-glucosamine + diphosphate [RHEA:13509]
  alpha-D-glucosamine 1-phosphate + acetyl-CoA = N-acetyl-alpha-D-glucosamine 1-phosphate + CoA + H(+) [RHEA:13725]
